Organism: Fusobacterium ulcerans 12-1B. Proteins placed by automatic annotation (unreviewed entries).

Sub-pathway: (S)-lactate from pyruvate
Step 1 of 1: L-lactate dehydrogenase (EC 1.1.1.27). Genes: ldh (HMPREF0402_03385, H1PY92)
  (S)-lactate + NAD(+) = pyruvate + NADH + H(+) [RHEA:23444]

Pathway: pyruvate fermentation to lactate (fermentation) in Fusobacterium ulcerans 12-1B.
